Organism: Siphonobacter curvatus. Proteins placed by automatic annotation (unreviewed entries).

Sub-pathway: sn-glycerol 3-phosphate from glycerol
Step 1 of 1: glycerol kinase (EC 2.7.1.30). Genes: glpK (C5O19_01325, A0A2S7IKZ0)
  glycerol + ATP = sn-glycerol 3-phosphate + ADP + H(+) [RHEA:21644]

Pathway: glycerol degradation via glycerol kinase pathway (polyol metabolism) in Siphonobacter curvatus.
